Malonyl-CoA biosynthesis in Streptococcus cuniculi

Class: Lipid metabolism. Proteins placed by automatic annotation (unreviewed entries).

Sub-pathway: malonyl-CoA from acetyl-CoA
Step 1 of 1: biotin carboxylase (EC 6.3.4.14). Genes: BU202_09260 (A0A1Q8E5Q5)
  N(6)-biotinyl-L-lysyl-[protein] + hydrogencarbonate + ATP = N(6)-carboxybiotinyl-L-lysyl-[protein] + ADP + phosphate + H(+) [RHEA:13501]
Step 1 of 1: acetyl-CoA carboxytransferase (EC 2.1.3.15). Genes: BU202_09270 (A0A1Q8E5N8), accD (BU202_09265, A0A1Q8E5P6)
  N(6)-carboxybiotinyl-L-lysyl-[protein] + acetyl-CoA = N(6)-biotinyl-L-lysyl-[protein] + malonyl-CoA [RHEA:54728]
